One subsystem of 1891186.3 (emmamglass/ProbioticsAndWomensHealth), a genome-scale metabolic model of Vibrio aphrogenes: 3 reactions and 3 genes.
The model file names no subsystems; reactions are grouped by the subsystem or pathway that their identifiers have in BiGG, VMH, KEGG or MetaCyc, so a group may be only a fragment of its pathway.
The model names genes by KEGG entries, such as now:GBF35_11770. These are probably homologs, not this organism's own genes.

reaction | equation | compartment | EC | gene rule | PMID
Beta-D-Glucosyl-2-Coumarinate Glucohydrolase | beta-D-Glucosyl-2-coumarinate + H2O <=> 2-Coumarinate + beta-D-Glucose | cytosol | 3.2.1.21 | now:GBF35_11770 or noa:BKM31_32915 | -
phenylacrylic acid decarboxylase | 4-Coumarate + H+ => 4-Vinylphenol + CO2 | cytosol | 4.1.1.- | vsp:VS_2769 | -
rxn02415 | Caffeate + H+ => 3,4-Dihydroxystyrene + CO2 | cytosol | 4.1.1.- | vsp:VS_2769 | -

Genes: now:GBF35_11770, noa:BKM31_32915, vsp:VS_2769

Subsystem: Phenylpropanoid biosynthesis